Cofactor and Prosthetic Group Biosynthesis in Chroogloeocystis siderophila 5 2 s c 1
Subsystem of EMBL GEMs Chroogloeocystis siderophila 5 2 s c 1, a genome-scale metabolic model of Chroogloeocystis siderophila 5 2 s c 1. It holds 116 reactions and 106 genes.
The model file names no subsystems; reactions are grouped by the subsystem or pathway that their identifiers have in BiGG, VMH, KEGG or MetaCyc, so a group may be only a fragment of its pathway.

reaction | equation | compartment | EC | gene rule | PMID
4-aminobenzoate synthase | 4-amino-4-deoxychorismate => 4-Aminobenzoate + H+ + Pyruvate | cytosol | 4.1.3.38 | WP_073547627.1 or WP_073549161.1 | -
1-deoxy-D-xylulose 5-phosphate synthase | Glyceraldehyde 3-phosphate + H+ + Pyruvate => CO2 + 1-deoxy-D-xylulose 5-phosphate | cytosol | 2.2.1.7 | WP_073551071.1 | -
1-deoxy-D-xylulose reductoisomerase | 1-deoxy-D-xylulose 5-phosphate + H+ + Nicotinamide adenine dinucleotide phosphate - reduced => 2-C-methyl-D-erythritol 4-phosphate + Nicotinamide adenine dinucleotide phosphate | cytosol | 1.1.1.267 | WP_073551556.1 | -
2-C-methyl-D-erythritol 4-phosphate cytidylyltransferase | 2-C-methyl-D-erythritol 4-phosphate + CTP + H+ => 4-(cytidine 5'-diphospho)-2-C-methyl-D-erythritol + Diphosphate | cytosol | 2.7.7.60 | WP_073549998.1 | -
4-(cytidine 5'-diphospho)-2-C-methyl-D-erythritol kinase | 4-(cytidine 5'-diphospho)-2-C-methyl-D-erythritol + ATP => 2-phospho-4-(cytidine 5'-diphospho)-2-C-methyl-D-erythritol + ADP + H+ | cytosol | 2.7.1.148 | WP_073549232.1 | -
2-C-methyl-D-erythritol 2,4-cyclodiphosphate synthase | 2-phospho-4-(cytidine 5'-diphospho)-2-C-methyl-D-erythritol => 2-C-methyl-D-erythritol 2,4-cyclodiphosphate + CMP | cytosol | 4.6.1.12 | WP_073550849.1 | -
Pyridoxine 5'-phosphate synthase | 1-deoxy-D-xylulose 5-phosphate + Nicotinamide adenine dinucleotide + O-Phospho-4-hydroxy-L-threonine => CO2 + H+ + 2 H2O + Nicotinamide adenine dinucleotide - reduced + Pyridoxine 5'-phosphate + Phosphate | cytosol | - | WP_073550447.1 | -
Pyridoxine 5'-phosphate oxidase | O2 + Pyridoxine 5'-phosphate => Hydrogen peroxide + Pyridoxal 5'-phosphate | cytosol | 1.4.3.5 | WP_073548219.1 or WP_073548388.1 or WP_073549077.1 | -
D-alanine transaminase | D-Alanine + Pyridoxal 5'-phosphate => Pyridoxamine 5'-phosphate + Pyruvate | cytosol | - | - | -
Hypothetical enyme | H2O + Pyridoxamine 5'-phosphate => Phosphate + Pyridoxamine | cytosol | 3.1.3.74 | WP_073549048.1 | -
Pyridoxamine 5'-phosphate oxidase | H2O + O2 + Pyridoxamine 5'-phosphate => Hydrogen peroxide + Ammonium + Pyridoxal 5'-phosphate | cytosol | 1.4.3.5 | WP_073548219.1 or WP_073548388.1 or WP_073549077.1 | -
Pyridoxal 5-phosphate phosphatase | H2O + Pyridoxal 5'-phosphate => Phosphate + Pyridoxal | cytosol | 3.1.3.74 | WP_073549048.1 | -
Pyridoxal kinase | ATP + Pyridoxal => ADP + H+ + Pyridoxal 5'-phosphate | cytosol | 2.7.1.35 | - | -
Pyridoxine 5-phosphate phosphatase | H2O + Pyridoxine 5'-phosphate => Phosphate + Pyridoxine | cytosol | 3.1.3.74 | WP_073549048.1 | -
Thiazole phosphate synthesis | ATP + L-Cysteine + 1-deoxy-D-xylulose 5-phosphate + L-Tyrosine => 4-Methyl-5-(2-phosphoethyl)-thiazole + L-Alanine + AMP + CO2 + H+ + H2O + Diphosphate + 4-Hydroxy-benzyl alcohol | cytosol | - | WP_073547541.1 or WP_073547630.1 | -
Thiamine-phosphate diphosphorylase | 2-Methyl-4-amino-5-hydroxymethylpyrimidine diphosphate + 4-Methyl-5-(2-phosphoethyl)-thiazole + H+ => Diphosphate + Thiamin monophosphate | cytosol | 2.5.1.3 | WP_073547542.1 or WP_073550558.1 | -
Thiamine-phosphate kinase | ATP + Thiamin monophosphate => ADP + Thiamine diphosphate | cytosol | 2.7.4.16 | WP_073549999.1 | -
2-oxoglutarate decarboxylase | 2-Oxoglutarate + H+ + Thiamine diphosphate => CO2 + Succinate semialdehyde-thiamin diphosphate anion | cytosol | 4.1.1.71 | WP_073548720.1 | -
2-succinyl-6-hydroxy-2,4-cyclohexadiene 1-carboxylate synthase | Isochorismate + Succinate semialdehyde-thiamin diphosphate anion => 2-Succinyl-6-hydroxy-2,4-cyclohexadiene-1-carboxylate + Pyruvate + Thiamine diphosphate | cytosol | - | WP_073548720.1 | -
O-succinylbenzoate-CoA synthase | 2-Succinyl-6-hydroxy-2,4-cyclohexadiene-1-carboxylate => H2O + O-Succinylbenzoate | cytosol | 4.2.1.113 | WP_073547780.1 | -
O-succinylbenzoate-CoA ligase | ATP + Coenzyme A + O-Succinylbenzoate => AMP + Diphosphate + O-Succinylbenzoyl-CoA | cytosol | 6.2.1.26 | WP_073547781.1 | -
Naphthoate synthase | O-Succinylbenzoyl-CoA => Coenzyme A + 1,4-Dihydroxy-2-naphthoate | cytosol | 4.1.3.36 | WP_073548723.1 | -
1,4-dihydroxy-2-naphthoate octaprenyltransferase | 1,4-Dihydroxy-2-naphthoate + All-trans-Octaprenyl diphosphate => 2-Demethylmenaquinone 8 + CO2 + H+ + Diphosphate | cytosol | - | - | -
S-adenosylmethione:2-demethylmenaquinone methyltransferase | 2-Demethylmenaquinone 8 + S-Adenosyl-L-methionine => S-Adenosyl-L-homocysteine + H+ + Menaquinone 8 | cytosol | - | WP_073548404.1 or WP_073551093.1 | -
L-aspartate oxidase | L-Aspartate + Menaquinone 8 => H+ + Iminoaspartate + Menaquinol 8 | cytosol | - | WP_073551507.1 | -
Quinolinate synthase | Dihydroxyacetone phosphate + Iminoaspartate => 2 H2O + Phosphate + Quinolinate | cytosol | 2.5.1.72 | WP_073551598.1 | -
Nicotinate-nucleotide diphosphorylase (carboxylating) | 2 H+ + 5-Phospho-alpha-D-ribose 1-diphosphate + Quinolinate => CO2 + Nicotinate D-ribonucleotide + Diphosphate | cytosol | 2.4.2.19 | WP_073550303.1 | -
Acidphosphatase | 2 H2O + Thiamine diphosphate => H+ + 2 Phosphate + Thiamin | cytosol | 3.1.3.2 | - | -
5-amino-6-(5-phosphoribosylamino)uracil reductase | 5-Amino-6-(5'-phosphoribosylamino)uracil + H+ + Nicotinamide adenine dinucleotide phosphate - reduced => 5-Amino-6-(5'-phosphoribitylamino)uracil + Nicotinamide adenine dinucleotide phosphate | cytosol | 1.1.1.193 | WP_073547706.1 | -
Pyrimidine phosphatase | 5-Amino-6-(5'-phosphoribitylamino)uracil + H2O => 4-(1-D-Ribitylamino)-5-aminouracil + Phosphate | cytosol | 3.1.3.- | - | -
Riboflavin synthase | 4-(1-D-Ribitylamino)-5-aminouracil + 3,4-dihydroxy-2-butanone 4-phosphate => 6,7-Dimethyl-8-(1-D-ribityl)lumazine + 2 H2O + Phosphate | cytosol | 2.5.1.78 | WP_015186537.1 | -
Riboflavin synthase | 2 6,7-Dimethyl-8-(1-D-ribityl)lumazine => 4-(1-D-Ribitylamino)-5-aminouracil + Riboflavin | cytosol | 2.5.1.9 | WP_073548235.1 | -
Riboflavin kinase | ATP + Riboflavin => ADP + FMN + H+ | cytosol | 2.7.1.26 | WP_073551431.1 | -
FMN adenylyltransferase | ATP + FMN + H+ => Flavin adenine dinucleotide oxidized + Diphosphate | cytosol | 2.7.7.2 | WP_073551431.1 | -
Aspartate 1-decarboxylase | L-Aspartate + H+ => Beta-Alanine + CO2 | cytosol | 4.1.1.15 | WP_073550520.1 | -
Pantothenate synthase | Beta-Alanine + ATP + (R)-Pantoate => AMP + H+ + (R)-Pantothenate + Diphosphate | cytosol | 6.3.2.1 | WP_073548121.1 | -
Pantothenate kinase | ATP + (R)-Pantothenate => D-4'-Phosphopantothenate + ADP + H+ | cytosol | 2.7.1.33 | WP_073551112.1 | -
L-aspartate oxidase | L-Aspartate + Ubiquinone-8 => H+ + Iminoaspartate + Ubiquinol-8 | cytosol | - | WP_073551507.1 | -
L-aspartate oxidase | L-Aspartate + Fumarate => H+ + Iminoaspartate + Succinate | cytosol | 1.5.99 | WP_073551507.1 | -
L-aspartate oxidase | L-Aspartate + O2 => H+ + Hydrogen peroxide + Iminoaspartate | cytosol | 1.4.3.16 | WP_073551507.1 | -
Biotin synthase | Dethiobiotin + 2 Sulfur <=> Biotin + Hydrogen sulfide | cytosol | 2.8.1.6 | - | -
Chorismate pyruvate lyase | Chorismate => 4-Hydroxybenzoate + Pyruvate | cytosol | 4.1.3.40 | WP_073551755.1 | -
Hydroxybenzoate octaprenyltransferase | 4-Hydroxybenzoate + All-trans-Octaprenyl diphosphate => 3-Octaprenyl-4-hydroxybenzoate + Diphosphate | cytosol | 2.5.1.39 | WP_073551678.1 | -
Octaprenyl-hydroxybenzoate decarboxylase | 3-Octaprenyl-4-hydroxybenzoate + H+ => 2-Octaprenylphenol + CO2 | cytosol | 4.1.1.98 | WP_073549280.1 or WP_073549518.1 | -
2-Octaprenylphenol hydroxylase | 2-Octaprenylphenol + 0.5 O2 => 2-Octaprenyl-6-hydroxyphenol | cytosol | - | WP_073550336.1 or WP_073550954.1 | -
3,4-Dihydroxy-2-butanone-4-phosphate synthase | D-Ribulose 5-phosphate => 3,4-dihydroxy-2-butanone 4-phosphate + Formate + H+ | cytosol | 4.1.99.12 | WP_073548766.1 or WP_073551341.1 | -
Dihydrofolate synthase | ATP + Dihydropteroate + L-Glutamate => ADP + 7,8-Dihydrofolate + H+ + Phosphate | cytosol | 6.3.2.17 | WP_073547666.1 or WP_073549424.1 | -
Dihydrofolate reductase | 7,8-Dihydrofolate + H+ + Nicotinamide adenine dinucleotide phosphate - reduced <=> Nicotinamide adenine dinucleotide phosphate + 5,6,7,8-Tetrahydrofolate | cytosol | 1.5.1.3 | - | -
1-hydroxy-2-methyl-2-(E)-butenyl 4-diphosphate reductase (dmpp) | H+ + 1-hydroxy-2-methyl-2-(E)-butenyl 4-diphosphate + Nicotinamide adenine dinucleotide - reduced => Dimethylallyl diphosphate + H2O + Nicotinamide adenine dinucleotide | cytosol | 1.17.1.2 | WP_073549114.1 | -
Dimethylallyltranstransferase | Dimethylallyl diphosphate + Isopentenyl diphosphate => Geranyl diphosphate + Diphosphate | cytosol | 2.5.1.1 | WP_073549057.1 or WP_073551103.1 | -
Geranyltranstransferase | Geranyl diphosphate + Isopentenyl diphosphate => Farnesyl diphosphate + Diphosphate | cytosol | 2.5.1.10 | WP_073550477.1 or WP_073551103.1 | -
Heme O synthase | Farnesyl diphosphate + H2O + Protoheme => Heme O + Diphosphate | cytosol | 2.5.1.- | WP_073550211.1 | -
Octaprenyl pyrophosphate synthase | Farnesyl diphosphate + 5 Isopentenyl diphosphate => All-trans-Octaprenyl diphosphate + 5 Diphosphate | cytosol | 2.5.1.90 | WP_073551103.1 | -
Isopentenyl-diphosphate D-isomerase | Isopentenyl diphosphate <=> Dimethylallyl diphosphate | cytosol | 5.3.3.2 | WP_073551231.1 | -
Erythrose 4-phosphate dehydrogenase | D-Erythrose 4-phosphate + H2O + Nicotinamide adenine dinucleotide <=> 4-Phospho-D-erythronate + 2 H+ + Nicotinamide adenine dinucleotide - reduced | cytosol | 1.2.1.72 | WP_073548221.1 | -
Erythronate 4-phosphate (4per) dehydrogenase | 4-Phospho-D-erythronate + Nicotinamide adenine dinucleotide <=> H+ + Nicotinamide adenine dinucleotide - reduced + 2-Oxo-3-hydroxy-4-phosphobutanoate | cytosol | 1.1.1.290 | - | -
O-Phospho-4-hydroxy-L-threonine:2-oxoglutarate aminotransferase | L-Glutamate + 2-Oxo-3-hydroxy-4-phosphobutanoate <=> 2-Oxoglutarate + O-Phospho-4-hydroxy-L-threonine | cytosol | 2.6.1.52 | - | -
Gamma-glutamylcysteine synthetase | ATP + L-Cysteine + L-Glutamate => ADP + Gamma-L-Glutamyl-L-cysteine + H+ + Phosphate | cytosol | 6.3.2.2 | WP_073549317.1 | -
Glutathione synthetase | ATP + Gamma-L-Glutamyl-L-cysteine + Glycine => ADP + Reduced glutathione + H+ + Phosphate | cytosol | 6.3.2.3 | WP_073550673.1 | -
Formaldehyde glutathione ligase (spontaneous) | Formaldehyde + Reduced glutathione <=> Hydroxymethylglutathione | cytosol | 4.4.1.22 | none (spontaneous) | -
Formaldehyde dehydrogenase | Hydroxymethylglutathione + Nicotinamide adenine dinucleotide <=> S-Formylglutathione + H+ + Nicotinamide adenine dinucleotide - reduced | cytosol | 1.1.1, 1.1.1.284 | WP_073549125.1 | -
S-Formylglutathione hydralase | S-Formylglutathione + H2O => Formate + Reduced glutathione + H+ | cytosol | 3.1.2.12 | WP_073549127.1 | -
Glutathione oxidoreductase | Oxidized glutathione + H+ + Nicotinamide adenine dinucleotide phosphate - reduced <=> 2 Reduced glutathione + Nicotinamide adenine dinucleotide phosphate | cytosol | 1.8.1.7 | WP_073548056.1 or WP_073548603.1 or WP_084544447.1 | -
Glutathione hydralase (periplasmic) | Reduced glutathione + H2O => Cys-Gly + L-Glutamate | periplasm | 3.4.19, 3.4.19.13 | WP_073549317.1 or WP_084544293.1 | -
GTP cyclohydrolase I | GTP + H2O => 2-Amino-4-hydroxy-6-(erythro-1,2,3-trihydroxypropyl)dihydropteridine triphosphate + Formate + H+ | cytosol | 3.5.4.16 | WP_073551268.1 or WP_084544294.1 | -
Dihydroneopterin triphosphate pyrophosphatase | 2-Amino-4-hydroxy-6-(erythro-1,2,3-trihydroxypropyl)dihydropteridine triphosphate + H2O => Dihydroneopterin monophosphate + H+ + Diphosphate | cytosol | 3.6.1.67 | WP_073547739.1 or WP_073548188.1 | -
Dihydroneopterin monophosphate dephosphorylase | Dihydroneopterin monophosphate + H2O => Dihydroneopterin + Phosphate | cytosol | 3.6.1.- | WP_073547739.1 or WP_073548259.1 or WP_073550787.1 or WP_073551313.1 | -
GTP diphosphokinase | ATP + GTP => AMP + Guanosine 3'-diphosphate 5'-triphosphate + H+ | cytosol | 2.7.6.5 | WP_073549448.1 | -
Guanosine 3'-diphosphate 5'-triphosphate 3'-diphosphatase | Guanosine 3'-diphosphate 5'-triphosphate + H2O => GTP + Diphosphate | cytosol | 3.1.7.2 | - | -
Hydroxyethylthiazole kinase | 4-Methyl-5-(2-hydroxyethyl)-thiazole + ATP => 4-Methyl-5-(2-phosphoethyl)-thiazole + ADP + H+ | cytosol | 2.7.1.50 | - | -
Hydroxymethylpyrimidine kinase (ATP) | 4-Amino-5-hydroxymethyl-2-methylpyrimidine + ATP => 4-Amino-2-methyl-5-phosphomethylpyrimidine + ADP + H+ | cytosol | 2.7.1.49 | WP_073550558.1 | -
Phosphomethylpyrimidine kinase | 4-Amino-2-methyl-5-phosphomethylpyrimidine + ATP => 2-Methyl-4-amino-5-hydroxymethylpyrimidine diphosphate + ADP | cytosol | 2.7.4.7 | WP_073550558.1 | -
Isochorismate synthase | Chorismate <=> Isochorismate | cytosol | 5.4.4.2 | WP_073547778.1 | -
Isochorismatase | H2O + Isochorismate => 2,3-Dihydro-2,3-dihydroxybenzoate + Pyruvate | cytosol | 3.3.2.1 | - | -
2,3-dihydro-2,3-dihydroxybenzoate dehydrogenase | 2,3-Dihydro-2,3-dihydroxybenzoate + Nicotinamide adenine dinucleotide <=> 2,3-Dihydroxybenzoate + H+ + Nicotinamide adenine dinucleotide - reduced | cytosol | 1.3.1.28 | - | -
2,3-dihydroxybenzoate adenylate synthase | 2,3-Dihydroxybenzoate + ATP + H+ => (2,3-Dihydroxybenzoyl)adenylate + Diphosphate | cytosol | 2.7.7.58 | - | -
Enterochelin synthase | 3 (2,3-Dihydroxybenzoyl)adenylate + 3 L-seryl-AMP => 6 AMP + Enterochelin + 9 H+ | cytosol | - | - | -
1-hydroxy-2-methyl-2-(E)-butenyl 4-diphosphate reductase (ipdp) | H+ + 1-hydroxy-2-methyl-2-(E)-butenyl 4-diphosphate + Nicotinamide adenine dinucleotide - reduced => H2O + Isopentenyl diphosphate + Nicotinamide adenine dinucleotide | cytosol | 1.17.1.2 | WP_073549114.1 | -
Lipoyl(octanoyl) transferase | H+ + Octanoyl-ACP (n-C8:0ACP) => Acyl carrier protein + Octanoate (protein bound) | cytosol | - | WP_073548736.1 | -
Lipoate synthase | [4Fe-4S] iron-sulfur cluster + 2 S-Adenosyl-L-methionine + H+ + Nicotinamide adenine dinucleotide + Octanoate (protein bound) => [2Fe-2S] iron-sulfur cluster + 2 5'-Deoxyadenosine + 2 Fe2+ + Lipoate (protein bound) + 2 L-Methionine + Nicotinamide adenine dinucleotide - reduced | cytosol | - | WP_073547883.1 | -
Biotin synthase | [2Fe-2S] iron-sulfur cluster + S-Adenosyl-L-methionine + Dethiobiotin => [2Fe-1S] desulfurated iron-sulfur cluster + Biotin + 5'-Deoxyadenosine + H+ + L-Methionine | cytosol | - | - | -
ISC [2Fe-2S] regeneration | [2Fe-1S] desulfurated iron-sulfur cluster + IscS with bound sulfur + IscU scaffold protein => 4 H+ + IscS sulfur acceptor protein + IscU with bound [2Fe-2S] cluster | cytosol | - | (WP_073548887.1 and WP_073548888.1) or (WP_073548888.1 and WP_073550301.1) | -
ISC Cysteine desulfuration | L-Cysteine + IscS sulfur acceptor protein => L-Alanine + IscS with bound sulfur | cytosol | - | WP_073548147.1 or WP_073548887.1 or WP_073550301.1 | -
ISC [2Fe-2S] Synthesis II | Flavin adenine dinucleotide reduced + 2 Fe2+ + 2 IscS with bound sulfur + IscU with bound [2Fe-2S] cluster => Flavin adenine dinucleotide oxidized + 6 H+ + 2 IscS sulfur acceptor protein + IscU with two bound [2Fe-2S] clusters | cytosol | - | (WP_073548887.1 and WP_073548888.1) or (WP_073548888.1 and WP_073550301.1) | -
ISC [4Fe-4S] Reduction | Flavin adenine dinucleotide reduced + 2 H+ + IscU with two bound [2Fe-2S] clusters => Flavin adenine dinucleotide oxidized + IscU with bound [4Fe-4S] cluster | cytosol | - | (WP_073548887.1 and WP_073548888.1) or (WP_073548888.1 and WP_073550301.1) | -
ISC [4Fe-4S] Transfer | 4 H+ + IscU with bound [4Fe-4S] cluster => [4Fe-4S] iron-sulfur cluster + IscU scaffold protein | cytosol | - | (WP_073548887.1 and WP_073548888.1) or (WP_073548888.1 and WP_073550301.1) | -
ISC [2Fe-2S] Transfer | 4 H+ + IscU with bound [2Fe-2S] cluster => [2Fe-2S] iron-sulfur cluster + IscU scaffold protein | cytosol | - | (WP_073548887.1 and WP_073548888.1) or (WP_073548888.1 and WP_073550301.1) | -
SUF [2Fe-2S] regeneration | [2Fe-1S] desulfurated iron-sulfur cluster + ATP + H2O + SufBCD scaffold complex + SufSE with bound sulfur => ADP + 5 H+ + Phosphate + SufBCD with bound [2Fe-2S] cluster + SufSE sulfur acceptor complex | cytosol | - | WP_073549398.1 and WP_073550295.1 and WP_073550296.1 and WP_073550297.1 and WP_073550400.1 | -
SUF [2Fe-2S] Synthesis II | ATP + Flavin adenine dinucleotide reduced + 2 Fe2+ + H2O + SufBCD with bound [2Fe-2S] cluster + 2 SufSE with bound sulfur => ADP + Flavin adenine dinucleotide oxidized + 7 H+ + Phosphate + SufBCD with two bound [2Fe-2S] clusters + 2 SufSE sulfur acceptor complex | cytosol | - | - | -
SUF [4Fe-4S] Reduction | Flavin adenine dinucleotide reduced + 2 H+ + SufBCD with two bound [2Fe-2S] clusters => Flavin adenine dinucleotide oxidized + SufBCD with bound [4Fe-4S] cluster | cytosol | - | WP_073550295.1 and WP_073550296.1 and WP_073550297.1 | -
SUF [4Fe-4S] Transfer | 4 H+ + SufBCD with bound [4Fe-4S] cluster => [4Fe-4S] iron-sulfur cluster + SufBCD scaffold complex | cytosol | - | WP_073548898.1 and WP_073550295.1 and WP_073550296.1 and WP_073550297.1 | -
SUF Cysteine desulfuration | L-Cysteine + SufSE sulfur acceptor complex => L-Alanine + SufSE with bound sulfur | cytosol | - | WP_073549398.1 and WP_073550400.1 | -
SUF [2Fe-2S] Transfer | 4 H+ + SufBCD with bound [2Fe-2S] cluster => [2Fe-2S] iron-sulfur cluster + SufBCD scaffold complex | cytosol | - | WP_073548898.1 and WP_073550295.1 and WP_073550296.1 and WP_073550297.1 | -
5'-deoxyadenosine nuclosidase | 5'-Deoxyadenosine + H2O => 5'-deoxyribose + Adenine | cytosol | - | - | -
Ferrochelatase | Fe2+ + Protoporphyrin => 2 H+ + Protoheme | cytosol | 4.99.1.1 | WP_073548326.1 | -
3-methyl-2-oxobutanoate hydroxymethyltransferase | 3-Methyl-2-oxobutanoate + H2O + 5,10-Methylenetetrahydrofolate => 2-Dehydropantoate + 5,6,7,8-Tetrahydrofolate | cytosol | 2.1.2.11 | WP_073549024.1 | -
2-dehydropantoate 2-reductase | 2-Dehydropantoate + H+ + Nicotinamide adenine dinucleotide phosphate - reduced => Nicotinamide adenine dinucleotide phosphate + (R)-Pantoate | cytosol | 1.1.1.169 | WP_073549763.1 or WP_073550281.1 or WP_073551027.1 | -
NAD diphosphatase | H2O + Nicotinamide adenine dinucleotide => AMP + 2 H+ + NMN | cytosol | 3.6.1.9 | WP_073548801.1 or WP_073550986.1 | -
Nicotinamide-nucleotide adenylyltransferase | ATP + H+ + NMN => Nicotinamide adenine dinucleotide + Diphosphate | cytosol | 2.7.7.18 | - | -
NMN nucleosidase | H2O + NMN => H+ + Nicotinamide + Alpha-D-Ribose 5-phosphate | cytosol | 3.2.2.14 | - | -
Nicotinamidase | H2O + Nicotinamide => Nicotinate + Ammonium | cytosol | 3.5.1.19 | WP_073548319.1 or WP_073550701.1 | -
Nicotinic acid mononucleotide pyrophosphorylase | ATP + H2O + Nicotinate + 5-Phospho-alpha-D-ribose 1-diphosphate => ADP + Nicotinate D-ribonucleotide + Phosphate + Diphosphate | cytosol | 6.3.4.21 | WP_073548635.1 | -
NAD kinase | ATP + Nicotinamide adenine dinucleotide => ADP + H+ + Nicotinamide adenine dinucleotide phosphate | cytosol | 2.7.1.23 | WP_073550444.1 or WP_073550808.1 | -
Phosphopantothenoylcysteine decarboxylase | N-((R)-4-Phosphopantothenoyl)-L-cysteine + H+ => CO2 + Pantetheine 4'-phosphate | cytosol | 4.1.1.36 | WP_073549545.1 | -
Pantetheine-phosphate adenylyltransferase | ATP + H+ + Pantetheine 4'-phosphate => Dephospho-CoA + Diphosphate | cytosol | 2.7.7.3 | WP_073549704.1 | -
Dephospho-CoA kinase | ATP + Dephospho-CoA => ADP + Coenzyme A + H+ | cytosol | 2.7.1.24 | WP_073549819.1 | -
(L-seryl)adenylate synthase | ATP + H+ + L-Serine <=> Diphosphate + L-seryl-AMP | cytosol | - | WP_073551639.1 | -
Coproporphyrinogen oxidase (O2 required) | Coproporphyrinogen III + 2 H+ + O2 => 2 CO2 + 2 H2O + Protoporphyrinogen IX | cytosol | 1.3.3.3 | WP_073547720.1 or WP_073551741.1 | -
Protoporphyrinogen oxidase (aerobic) | 1.5 O2 + Protoporphyrinogen IX => 3 H2O + Protoporphyrin | cytosol | 1.3.3.4 | WP_073548840.1 or WP_073549577.1 | -
Glutamate-1-semialdehyde aminotransferase | L-Glutamate 1-semialdehyde <=> 5-Amino-4-oxopentanoate | cytosol | 5.4.3.8 | WP_073547539.1 | -
Porphobilinogen synthase | 2 5-Amino-4-oxopentanoate => H+ + 2 H2O + Porphobilinogen | cytosol | 4.2.1.24 | WP_015188939.1 | -
Hydroxymethylbilane synthase | H2O + 4 Porphobilinogen => Hydroxymethylbilane + 4 Ammonium | cytosol | 4.3.1.8 | WP_073548994.1 | -
Uroporphyrinogen-III synthase | Hydroxymethylbilane => H2O + Uroporphyrinogen III | cytosol | 4.2.1.75 | WP_073549818.1 | -
Uroporphyrinogen decarboxylase (uroporphyrinogen III) | 4 H+ + Uroporphyrinogen III => 4 CO2 + Coproporphyrinogen III | cytosol | 4.1.1.37 | WP_073548372.1 | -
Glutamyl-tRNA reductase | L-Glutamyl-tRNA(Glu) + H+ + Nicotinamide adenine dinucleotide phosphate - reduced => L-Glutamate 1-semialdehyde + Nicotinamide adenine dinucleotide phosphate + TRNA (Glu) | cytosol | 1.2.1.70 | WP_073547730.1 | -
Glutamyl-tRNA synthetase | ATP + L-Glutamate + TRNA (Glu) => AMP + L-Glutamyl-tRNA(Glu) + Diphosphate | cytosol | 6.1.1.24 | WP_073549251.1 | -

Genes: WP_073547627.1, WP_073549161.1, WP_073548404.1, WP_073551093.1, WP_073547706.1, WP_073550520.1, WP_073551507.1, WP_073549232.1, WP_073551755.1, WP_073547720.1, WP_073551741.1, WP_073548766.1, WP_073551341.1, WP_073547666.1, WP_073549424.1, WP_073549057.1, WP_073551103.1, WP_073549114.1, WP_073547739.1, WP_073548259.1, WP_073550787.1, WP_073551313.1, WP_073548188.1, WP_073549819.1, WP_073549763.1, WP_073550281.1, WP_073551027.1, WP_073551556.1, WP_073551071.1, WP_073548221.1, WP_073549125.1, WP_073548326.1, WP_073551431.1, WP_073547539.1, WP_073549317.1, WP_073547730.1, WP_073549251.1, WP_073550477.1, WP_073548056.1, WP_073548603.1, WP_084544447.1, WP_084544293.1, WP_073550673.1, WP_073551268.1, WP_084544294.1, WP_073549448.1, WP_073551678.1, WP_073550211.1, WP_073548994.1, WP_073550558.1, WP_073549048.1, WP_073548887.1, WP_073548888.1, WP_073550301.1, WP_073547778.1, WP_073548147.1, WP_073551231.1, WP_073548736.1, WP_073547883.1, WP_073550849.1, WP_073549998.1, WP_073549024.1, WP_073548801.1, WP_073550986.1, WP_073550444.1, WP_073550808.1, WP_073548635.1, WP_073548319.1, WP_073550701.1, WP_073550303.1, WP_073548723.1, WP_073549280.1, WP_073549518.1, WP_073550336.1, WP_073550954.1, WP_073548720.1, WP_073548121.1, WP_073548219.1, WP_073548388.1, WP_073549077.1, WP_073550447.1, WP_073551112.1, WP_015188939.1, WP_073549545.1, WP_073548840.1, WP_073549577.1, WP_073549704.1, WP_073551598.1, WP_015186537.1, WP_073548235.1, WP_073549398.1, WP_073550295.1, WP_073550296.1, WP_073550297.1, WP_073550400.1, WP_073548898.1, WP_073551639.1, WP_073549127.1, WP_073547781.1, WP_073547780.1, WP_073547541.1, WP_073547630.1, WP_073549999.1, WP_073547542.1, WP_073549818.1, WP_073548372.1